Organism: Marinobacter vinifirmus. Proteins placed by automatic annotation (unreviewed entries).

Sub-pathway: S-adenosylmethioninamine from S-adenosyl-L-methionine
Step 1 of 1: adenosylmethionine decarboxylase (EC 4.1.1.50). Genes: speD (B9Q17_11840, A0A259W1F6)
  S-adenosyl-L-methionine + H(+) = S-adenosyl 3-(methylsulfanyl)propylamine + CO2 [RHEA:15981]

Pathway: S-adenosylmethioninamine biosynthesis (amine and polyamine biosynthesis) in Marinobacter vinifirmus.
